# Glyoxylate and dicarboxylate metabolism - Eurytemora carolleeae
KEGG pathway eaf00630
Organism: Eurytemora carolleeae (Eukaryotes > Animals > other Arthropods > Crustaceans)
Derived from the reference map by orthology, which does not show that the pathway is active here.
Class: Metabolism > Carbohydrate metabolism

## Propanoyl-CoA metabolism, propanoyl-CoA => succinyl-CoA (module M00741, complete in this genome)
Step 1: Propanoyl-CoA => (S)-Methylmalonyl-CoA. ATP + Propanoyl-CoA + HCO3- <=> ADP + Orthophosphate + (S)-Methylmalonyl-CoA (R01859, EC 6.4.1.3). Catalysed by propionyl-CoA carboxylase alpha subunit: 111716068; propionyl-CoA carboxylase beta subunit: 111695773.
Step 2: (S)-Methylmalonyl-CoA => (R)-Methylmalonyl-CoA. (R)-Methylmalonyl-CoA <=> (S)-Methylmalonyl-CoA (R02765, EC 5.1.99.1). Catalysed by methylmalonyl-CoA/ethylmalonyl-CoA epimerase: 111712834.
Step 3: (R)-Methylmalonyl-CoA <=> Succinyl-CoA (R00833, EC 5.4.99.2). Catalysed by methylmalonyl-CoA mutase: 111701189.

## Photorespiration (module M00532, partly present)
Step 1: D-Ribulose 1,5-bisphosphate => 2-Phosphoglycolate + 3-Phospho-D-glycerate. Reaction R03140. No gene is listed for this step.
Step 2: 2-Phosphoglycolate => Glycolate. 2-Phosphoglycolate + H2O <=> Glycolate + Orthophosphate (R01334, EC 3.1.3.18). Catalysed by phosphoglycolate phosphatase: 111702521.
Step 3: Glycolate + Oxygen <=> Glyoxylate + Hydrogen peroxide. Reaction R00475. No gene is listed for this step.
Step 4: Hydrogen peroxide => Oxygen. 2 Hydrogen peroxide <=> Oxygen + 2 H2O (R00009, EC 1.11.1.6). Catalysed by catalase: 111701222.
Step 5: From the product of step 3: Glyoxylate + L-Glutamate => 2-Oxoglutarate + Glycine. Glycine + 2-Oxoglutarate <=> Glyoxylate + L-Glutamate (R00372, EC 2.6.1.44). Catalysed by alanine-glyoxylate transaminase / (R)-3-amino-2-methylpropionate-pyruvate transaminase: 111702699; alanine-glyoxylate transaminase / serine-glyoxylate transaminase / serine-pyruvate transaminase: Agxt (111702916).
Alternative to step 5: Glyoxylate => Glycine. L-Alanine + Glyoxylate <=> Pyruvate + Glycine (R00369, EC 2.6.1.44). Catalysed by alanine-glyoxylate transaminase / (R)-3-amino-2-methylpropionate-pyruvate transaminase: 111702699; alanine-glyoxylate transaminase / serine-glyoxylate transaminase / serine-pyruvate transaminase: Agxt.
Step 6: Glycine => L-Serine. 5,10-Methylenetetrahydrofolate + Glycine + H2O <=> Tetrahydrofolate + L-Serine (R00945, EC 2.1.2.1). Catalysed by glycine hydroxymethyltransferase: 111703026, Shmt (111705590).
Step 7: L-Serine + Glyoxylate <=> Hydroxypyruvate + Glycine (R00588, EC 2.6.1.45). Catalysed by alanine-glyoxylate transaminase / serine-glyoxylate transaminase / serine-pyruvate transaminase: Agxt.
Step 8: Hydroxypyruvate => D-Glycerate. D-Glycerate + NAD+ <=> Hydroxypyruvate + NADH + H+ (R01388, EC 1.1.1.81). Catalysed by glyoxylate/hydroxypyruvate reductase: 111707198. Alternatively: D-Glycerate + NADP+ <=> Hydroxypyruvate + NADPH + H+ (R01392, EC 1.1.1.79, 1.1.1.81). Catalysed by glyoxylate/hydroxypyruvate reductase: 111707198.
Step 9: D-Glycerate => 3-Phospho-D-glycerate. Reaction R01514. No gene is listed for this step.
Step 10: From the product of step 7: Glycine => Ammonia. Glycine + Tetrahydrofolate + NAD+ <=> 5,10-Methylenetetrahydrofolate + Ammonia + CO2 + NADH + H+ (R01221, EC 1.4.1.27). Catalysed by glycine cleavage system P protein (glycine dehydrogenase): 111718164; dihydrolipoyl dehydrogenase: 111703379; glycine cleavage system T protein (aminomethyltransferase): 111695250; glycine cleavage system H protein: 111697949, 111716819.

## Glyoxylate cycle (module M00012, partly present)
Step 1: Acetyl-CoA + Oxaloacetate <=> Citrate. Citrate + CoA <=> Acetyl-CoA + H2O + Oxaloacetate (R00351, EC 2.3.3.1). Catalysed by citrate synthase: kdn (111702435).
Step 2: Citrate <=> cis-Aconitate. Citrate <=> cis-Aconitate + H2O (R01325, EC 4.2.1.3). Catalysed by aconitate hydratase: 111705168, 111713053.
Step 3: cis-Aconitate <=> Isocitrate. Isocitrate <=> cis-Aconitate + H2O (R01900, EC 4.2.1.3). Catalysed by aconitate hydratase: 111705168, 111713053.
Step 4: Isocitrate => Glyoxylate. Reaction R00479. No gene is listed for this step.
Step 5: Acetyl-CoA + Glyoxylate => (S)-Malate. Reaction R00472 or R00473 then R10612. No gene is listed for this step.
Step 6: (S)-Malate <=> Oxaloacetate. (S)-Malate + NAD+ <=> Oxaloacetate + NADH + H+ (R00342, EC 1.1.1.37). Catalysed by malate dehydrogenase: 111715965; malate dehydrogenase: Mdh2 (111696441).

## Further reactions
Acetyl-CoA => Acetoacetyl-CoA. 2 Acetyl-CoA <=> CoA + Acetoacetyl-CoA (R00238, EC 2.3.1.9). Catalysed by acetyl-CoA C-acetyltransferase: Acat2 (111697432), 111703473, Acat1 (111713389).
(2S)-Ethylmalonyl-CoA <=> (2R)-Ethylmalonyl-CoA (R09979, EC 5.1.99.1). Catalysed by methylmalonyl-CoA/ethylmalonyl-CoA epimerase: 111712834.
Glycolate <=> Glyoxylate. Glycolate + NADP+ <=> Glyoxylate + NADPH + H+ (R00465, EC 1.1.1.79). Catalysed by glyoxylate/hydroxypyruvate reductase: 111707198.
L-Glutamate => L-Glutamine. ATP + L-Glutamate + Ammonia <=> ADP + Orthophosphate + L-Glutamine (R00253, EC 6.3.1.2). Catalysed by glutamine synthetase: 111698744, 111714737.
Hydroxypyruvate <=> 2-Hydroxy-3-oxopropanoate (R01394, EC 5.3.1.22). Catalysed by hydroxypyruvate isomerase: Gip (111702925).
D-Glycerate => 2-Phospho-D-glycerate. D-Glycerate + ATP <=> 2-Phospho-D-glycerate + ADP (R08572, EC 2.7.1.165). Catalysed by glycerate 2-kinase: 111710614.
Acetate => Acetyl-CoA. ATP + Acetate + CoA <=> AMP + Diphosphate + Acetyl-CoA (R00235, EC 6.2.1.1). Catalysed by acetyl-CoA synthetase: 111697046, AcCoAS (111702579).
4-Hydroxy-2-oxoglutarate <=> Pyruvate + Glyoxylate (R00470, EC 4.1.3.16). Catalysed by 4-hydroxy-2-oxoglutarate aldolase: 111698923.
N-Formylderivatives => Formate. L-Formylkynurenine + H2O <=> Formate + L-Kynurenine (R01959, EC 3.5.1.9). Catalysed by arylformamidase: 111705507.

## Modules complete in this genome
Propanoyl-CoA metabolism, propanoyl-CoA => succinyl-CoA (M00741)
Glycine cleavage system (M00621)
